L-arabinan degradation in Bacillus licheniformis DSM 13 = ATCC 14580

Class: Glycan metabolism. Proteins placed by automatic annotation (unreviewed entries).

Other members. Genes: abnA (BL00353, Q65GB9), BL02653 (Q65L63)
